Coenzyme metabolism > iron-sulfur cluster assembly machinery > plastidial SUF system
Panicum hallii, MapMan bin assignment (PLAZA 5.0)

Identifier: 7.11.1
Parent bin: Coenzyme metabolism > iron-sulfur cluster assembly machinery
Child terms with annotated genes: Coenzyme metabolism > iron-sulfur cluster assembly machinery > plastidial SUF system > assembly phase (6); Coenzyme metabolism > iron-sulfur cluster assembly machinery > plastidial SUF system > transfer phase (8)

Coenzyme metabolism > iron-sulfur cluster assembly machinery > plastidial SUF system > assembly phase (6):
Pahal.1G140600 Pahal.1G392000 Pahal.3G400900 Pahal.5G104600 Pahal.5G461600 Pahal.9G477600

Coenzyme metabolism > iron-sulfur cluster assembly machinery > plastidial SUF system > transfer phase (8):
- Pahal.9G487400
- Pahal.5G077900
- Pahal.3G046800
- Pahal.4G248400
- Pahal.5G178900
- Pahal.4G328300
- Pahal.4G030900
- Pahal.8G050700
